Transferases: transferring aldehyde or ketonic groups (EC 2.2) in the metabolic network rhea_SALRD of Salinibacter ruber (strain DSM 13855 / M31)

- 2-succinyl-5-enolpyruvyl-6-hydroxy-3-cyclohexene-1-carboxylic-acid synthase: 2-oxoglutarate + H(+) + isochorismate <=> CO2 + 5-enolpyruvoyl-6-hydroxy-2-succinyl-cyclohex-3-ene-1-carboxylate [generic compartment 1]. Genes: SRU_1351. EC 2.2.1.9
